Protein lipoylation via exogenous pathway in Clonorchis sinensis

Class: Protein modification. Proteins placed by automatic annotation (unreviewed entries).

Other members. Genes: CLF_100484 (G7Y3K0), CSKR_109077 (A0A3R7D055)
